Vesicle trafficking > post-Golgi trafficking > clathrin coated vesicle (CCV) machinery > CCV plasma membrane detachment > dynamin (DRP2)
Tripterygium wilfordii, MapMan bin assignment (PLAZA 5.0)

Identifier: 22.3.1.9.1
Parent bin: Vesicle trafficking > post-Golgi trafficking > clathrin coated vesicle (CCV) machinery > CCV plasma membrane detachment

Genes assigned to this bin (4):
TWI12G0042, TWI18G0696, TWI14G0915, TWI75G0938
